NAD(+) biosynthesis in Rhodococcus coprophilus

Class: Cofactor biosynthesis. Proteins placed by automatic annotation (unreviewed entries).

Sub-pathway: iminoaspartate from L-aspartate (oxidase route)
Step 1 of 1: L-aspartate oxidase (EC 1.4.3.16). Genes: nadB (NCTC10994_00141, A0A2X4TLJ0)
  L-aspartate + O2 = iminosuccinate + H2O2 [RHEA:25876]

Sub-pathway: nicotinate D-ribonucleotide from nicotinate
Step 1 of 1: nicotinate phosphoribosyltransferase (EC 6.3.4.21). Genes: pncB (NCTC10994_01142, A0A2X4TRY1)
  5-phospho-alpha-D-ribose 1-diphosphate + nicotinate + ATP + H2O = nicotinate beta-D-ribonucleotide + ADP + phosphate + diphosphate [RHEA:36163]

Sub-pathway: quinolinate from iminoaspartate
Step 1 of 1: quinolinate synthase (EC 2.5.1.72). Genes: nadA (NCTC10994_00140, A0A2X4TLW9)
  iminosuccinate + dihydroxyacetone phosphate = quinolinate + phosphate + 2 H2O + H(+) [RHEA:25888]

Sub-pathway: nicotinate D-ribonucleotide from quinolinate
Step 1 of 1: nicotinate-nucleotide diphosphorylase (carboxylating) (EC 2.4.2.19). Genes: nadC (NCTC10994_00142, A0A2X4U060)
  nicotinate beta-D-ribonucleotide + CO2 + diphosphate = quinolinate + 5-phospho-alpha-D-ribose 1-diphosphate + 2 H(+) [RHEA:12733]

Sub-pathway: deamido-NAD(+) from nicotinate D-ribonucleotide
Step 1 of 1: nicotinate-nucleotide adenylyltransferase (EC 2.7.7.18). Genes: nadD (NCTC10994_04107, A0A2X4UTK2)
  nicotinate beta-D-ribonucleotide + ATP + H(+) = deamido-NAD(+) + diphosphate [RHEA:22860]

Sub-pathway: NAD(+) from deamido-NAD(+) (ammonia route)
Step 1 of 1: NAD(+) synthase (EC 6.3.1.5). Genes: nadE (NCTC10994_04025, A0A2X4UIE2)
  deamido-NAD(+) + NH4(+) + ATP = AMP + diphosphate + NAD(+) + H(+) [RHEA:21188]
